# Desulfuromonas sp. DDH964

Carbohydrate-active enzymes of this genome, by CAZy family (locus or protein name [GenBank protein]).
Taxonomy ID: 1823759
Lineage: cellular organisms; Bacteria; Pseudomonadati; Thermodesulfobacteriota; Desulfuromonadia; Desulfuromonadales; Desulfuromonadaceae; Desulfuromonas; unclassified Desulfuromonas
Glycoside Hydrolases (GH) in 10 proteins; GlycosylTransferases (GT) in 34 proteins; Carbohydrate Esterases (CE) in 1 proteins; Carbohydrate-Binding Modules (CBM) in 5 proteins

GH13 (2): DBW_2300 [AMV72639.1]; DBW_3218 [AMV73525.1]
GH15 (1): DBW_0825 (CgA) [AMV71208.1]
GH23 (1): DBW_1793 [AMV72150.1]
GH23+CBM50+CBM50+CBM50 (1): DBW_2588 [AMV72916.1]
GH57 (1): DBW_3021 [AMV73329.1]
GH77 (1): DBW_0959 [AMV71341.1]
GH102 (1): DBW_1088 (MltA) [AMV71467.1]
GHnc (2): DBW_0310 (fragment) [AMV70711.1]; DBW_1810 [AMV72166.1]
GT2 (12): DBW_2329 [AMV72666.1]; DBW_3032 (fragment) [AMV73340.1]; DBW_1776 [AMV72133.1]; DBW_0167 [AMV70567.1]; DBW_2831 [AMV73141.1]; DBW_2845 [AMV73155.1]; DBW_2316 [AMV72653.1]; DBW_0163 [AMV70563.1]; DBW_2250 [AMV72590.1]; DBW_2832 [AMV73142.1]; DBW_3193 [AMV73500.1]; DBW_2216 [AMV72556.1]
GT4 (10): DBW_2833 [AMV73143.1]; DBW_1513 (Gtf1) [AMV71875.1]; DBW_1521 [AMV71883.1]; DBW_2842 [AMV73152.1]; DBW_2297 (MfpsA) [AMV72636.1]; DBW_2834 [AMV73144.1]; DBW_2986 [AMV73295.1]; DBW_2330 [AMV72667.1]; DBW_2322 (MshA) [AMV72659.1]; DBW_3426 [AMV73724.1]
GT5 (1): DBW_3219 [AMV73526.1]
GT9 (1): DBW_2317 [AMV72654.1]
GT19 (1): DBW_2337 [AMV72674.1]
GT28 (1): DBW_2800 [AMV73110.1]
GT30 (1): DBW_2334 [AMV72671.1]
GT35 (1): DBW_0872 [AMV71254.1]
GT51 (2): DBW_2964 [AMV73273.1]; DBW_0011 [AMV70412.1]
GT119 (2): DBW_2602 [AMV72930.1]; DBW_2801 [AMV73111.1]
GT121 (1): DBW_1448 [AMV71810.1]
GTnc (1): DBW_0639 [AMV71030.1]
CE11 (1): DBW_2677 [AMV73001.1]
CBM50 (4): DBW_1851 [AMV72206.1]; DBW_3197 [AMV73504.1]; DBW_1363 (fragment) [AMV71727.1]; DBW_2470 [AMV72800.1]